Glycolysis in Novosphingobium taihuense

Class: Carbohydrate degradation. Proteins placed by automatic annotation (unreviewed entries).

Sub-pathway: D-glyceraldehyde 3-phosphate and glycerone phosphate from D-glucose
Step 2 of 4: glucose-6-phosphate isomerase (EC 5.3.1.9). Genes: pgi (GGR37_001969, A0A7W7ACD3)
  alpha-D-glucose 6-phosphate = beta-D-fructose 6-phosphate [RHEA:11816]

Sub-pathway: D-glyceraldehyde 3-phosphate from glycerone phosphate
Step 1 of 1: triose-phosphate isomerase (EC 5.3.1.1). Genes: tpiA (GGR37_003909, A0A7W7AEL7)
  D-glyceraldehyde 3-phosphate = dihydroxyacetone phosphate [RHEA:18585]

Sub-pathway: pyruvate from D-glyceraldehyde 3-phosphate
Step 2 of 5: phosphoglycerate kinase (EC 2.7.2.3). Genes: pgk (GGR37_002145, A0A7W7ABB5)
  (2R)-3-phosphoglycerate + ATP = (2R)-3-phospho-glyceroyl phosphate + ADP [RHEA:14801]
Step 3 of 5: phosphoglycerate mutase (2,3-diphosphoglycerate-dependent) (EC 5.4.2.11); phosphoglycerate mutase (2,3-diphosphoglycerate-independent) (EC 5.4.2.12). Genes: gpmA (GGR37_002624, A0A7W7ADX2)
  (2R)-2-phosphoglycerate = (2R)-3-phosphoglycerate [RHEA:15901]
Step 4 of 5: phosphopyruvate hydratase (EC 4.2.1.11). Genes: eno (GGR37_000903, A0A7W7AAH3)
  (2R)-2-phosphoglycerate = phosphoenolpyruvate + H2O [RHEA:10164]
Step 5 of 5: pyruvate kinase (EC 2.7.1.40). Genes: GGR37_003044 (A0A7W7AER1)
  pyruvate + ATP = phosphoenolpyruvate + ADP + H(+) [RHEA:18157]

Not placed at a step:
Other members. Genes: GGR37_002144 (A0A7W7ABC0)
